# Mismatch repair - Pseudomonas hygromyciniae
KEGG pathway phyg03430
Organism: Pseudomonas hygromyciniae (Prokaryotes > Bacteria > other Gammaproteobacteria > Pseudomonas)
Derived from the reference map by orthology, which does not show that the pathway is active here.
Only part of this genome's gene assignments is listed here.
Class: Genetic Information Processing > Replication and repair

[Genes]
sbcB (JTY93_20515): exodeoxyribonuclease I [K01141; EC 3.1.11.1]
ligA (JTY93_18380): DNA ligase (NAD+) [K01972; EC 6.5.1.2]
ligB (JTY93_25320): DNA ligase (NAD+) [K01972; EC 6.5.1.2]
dnaN (JTY93_00010): DNA polymerase III subunit beta [K02338; EC 2.7.7.7]
JTY93_21445: DNA polymerase III subunit chi [K02339; EC 2.7.7.7]
dnaQ (JTY93_13950): DNA polymerase III subunit epsilon [K02342; EC 2.7.7.7]
JTY93_14740: 3'-5' exonuclease [K02342; EC 2.7.7.7]
JTY93_23050: 3'-5' exonuclease [K02342; EC 2.7.7.7]
JTY93_24945: 3'-5' exonuclease [K02342; EC 2.7.7.7]
dnaX (JTY93_18340): DNA polymerase III subunit gamma/tau [K02343; EC 2.7.7.7]
ssb (JTY93_23880): single-stranded DNA-binding protein [K03111]
JTY93_27745: single-stranded DNA-binding protein [K03111]
JTY93_28340: single-stranded DNA-binding protein [K03111]
mutS (JTY93_20995): DNA mismatch repair protein MutS [K03555]
mutL (JTY93_02400): DNA mismatch repair protein MutL [K03572]
recJ (JTY93_05445): single-stranded-DNA-specific exonuclease [K07462; EC 3.1.-.-]
